NADH dehydrogenase in Archangium gephyra DSM 2261

Genome GCF_001027285.1 (Myxococcota); 14 of 15 orthologous groups present.

- NuoB, NADH:ubiquinone oxidoreductase 20 kD subunit (chain B) or related Fe-S oxidoreductase (COG0377; EC 7.1.1.2): AA314_RS33815 (WP_047858869.1, 185 aa)
  a ubiquinone + NADH + 5 H(+)(in) = a ubiquinol + NAD(+) + 4 H(+)(out)
- NuoD, NADH:ubiquinone oxidoreductase 49 kD subunit (chain D) (COG0649; EC 7.1.1.2): AA314_RS33830 (WP_047858870.1, 421 aa)
  a ubiquinone + NADH + 5 H(+)(in) = a ubiquinol + NAD(+) + 4 H(+)(out)
- NuoK, NADH:ubiquinone oxidoreductase subunit 11 or 4L (chain K) (COG0713; EC 7.1.1.2): AA314_RS10985 (WP_047855416.1, 100 aa)
  a ubiquinone + NADH + 5 H(+)(in) = a ubiquinol + NAD(+) + 4 H(+)(out)
- NuoA, NADH:ubiquinone oxidoreductase subunit 3 (chain A) (COG0838; EC 7.1.1.2): AA314_RS33810 (WP_047858868.1, 127 aa)
  a ubiquinone + NADH + 5 H(+)(in) = a ubiquinol + NAD(+) + 4 H(+)(out)
- NuoJ, NADH:ubiquinone oxidoreductase subunit 6 (chain J) (COG0839; EC 7.1.1.2): AA314_RS10990 (WP_047855417.1, 171 aa)
  a ubiquinone + NADH + 5 H(+)(in) = a ubiquinol + NAD(+) + 4 H(+)(out)
- NuoC, NADH:ubiquinone oxidoreductase 27 kD subunit (chain C) (COG0852; EC 7.1.1.2): AA314_RS33825 (WP_047862664.1, 170 aa)
  a ubiquinone + NADH + 5 H(+)(in) = a ubiquinol + NAD(+) + 4 H(+)(out)
- NuoH, NADH:ubiquinone oxidoreductase subunit 1 (chain H) (COG1005; EC 7.1.1.2): AA314_RS33840 (WP_047858872.1, 493 aa)
  a ubiquinone + NADH + 5 H(+)(in) = a ubiquinol + NAD(+) + 4 H(+)(out)
- NuoN, NADH:ubiquinone oxidoreductase subunit 2 (chain N) (COG1007; EC 7.1.1.2): AA314_RS10970 (WP_047855413.1, 519 aa)
  a ubiquinone + NADH + 5 H(+)(in) = a ubiquinol + NAD(+) + 4 H(+)(out)
- NuoM, NADH:ubiquinone oxidoreductase subunit 4 (chain M) (COG1008; EC 7.1.1.2): AA314_RS09280 (WP_047855148.1, 506 aa), AA314_RS10975 (WP_047855414.1, 562 aa)
  a ubiquinone + NADH + 5 H(+)(in) = a ubiquinol + NAD(+) + 4 H(+)(out)
- NuoL, Membrane H+-translocase/NADH:ubiquinone oxidoreductase subunit 5 (chain L)/Multisubunit Na+/H+ antiporter, MnhA subunit (COG1009; EC 7.1.1.2): AA314_RS09285 (WP_047855149.1, 472 aa), AA314_RS10980 (WP_047855415.1, 740 aa)
  a ubiquinone + NADH + 5 H(+)(in) = a ubiquinol + NAD(+) + 4 H(+)(out)
- NuoG, NADH dehydrogenase/NADH:ubiquinone oxidoreductase 75 kD subunit (chain G) (COG1034; EC 7.1.1.2): AA314_RS33835 (WP_047858871.1, 621 aa)
  a ubiquinone + NADH + 5 H(+)(in) = a ubiquinol + NAD(+) + 4 H(+)(out)
- NuoI, Formate hydrogenlyase subunit 6/NADH:ubiquinone oxidoreductase 23 kD subunit (chain I) (COG1143; EC 7.1.1.2): AA314_RS33845 (WP_047858873.1, 252 aa)
  a ubiquinone + NADH + 5 H(+)(in) = a ubiquinol + NAD(+) + 4 H(+)(out)
- NuoF, NADH:ubiquinone oxidoreductase, NADH-binding 51 kD subunit (chain F) (COG1894; EC 7.1.1.2): AA314_RS10995 (WP_047855418.1, 444 aa)
  a ubiquinone + NADH + 5 H(+)(in) = a ubiquinol + NAD(+) + 4 H(+)(out)
- NuoE, NADH:ubiquinone oxidoreductase 24 kD subunit (chain E) (COG1905; EC 7.1.1.2): AA314_RS11000 (WP_047855419.1, 162 aa), AA314_RS33850 (WP_047858874.1, 118 aa)
  a ubiquinone + NADH + 5 H(+)(in) = a ubiquinol + NAD(+) + 4 H(+)(out)
Not found in this genome: NDUFA12 (COG3761)
